Efferocytosis - Alloyangia pacifica
KEGG pathway ypac04148
Organism: Alloyangia pacifica (Prokaryotes > Bacteria > Alphaproteobacteria > Alloyangia)
The steps and any description are KEGG's general ones. This genome's genes are matched to them by orthology.
Only part of this genome's gene assignments is listed here.
Class: Cellular Processes > Transport and catabolism

Genes
petA (CEW88_11720): ubiquinol-cytochrome c reductase iron-sulfur subunit [K00411; EC 7.1.1.8]
rocF (CEW88_14110): arginase [K01476; EC 3.5.3.1]
CEW88_03205: ornithine decarboxylase [K01581; EC 4.1.1.17]
